A KEGG organism pathway
Organism: Streptomyces parvulus (Prokaryotes > Bacteria > Actinomycetota > Streptomyces)
Projected from a reference pathway through KEGG orthologs, so not all of it need apply to this organism.

[Reactions]
Anthranilate => Anthraniloyl-CoA. ATP + Anthranilate + CoA <=> AMP + Diphosphate + Anthraniloyl-CoA (R00982, EC 6.2.1.32). Catalysed by 2-aminobenzoate-CoA ligase: Spa2297_25145.
Anthraniloyl-CoA => 2-Amino-5-oxocyclohex-1-enecarbonyl-CoA. Anthraniloyl-CoA + Oxygen + 2 NADH + 2 H+ <=> 2-Amino-5-oxocyclohex-1-enecarbonyl-CoA + H2O + 2 NAD+ (R03998, EC 1.14.13.40). Catalysed by anthraniloyl-CoA monooxygenase: Spa2297_25130.
Anthraniloyl-CoA => 2-Amino-5-oxocyclohex-1-enecarbonyl-CoA. Anthraniloyl-CoA + Oxygen + 2 NADPH + 2 H+ <=> 2-Amino-5-oxocyclohex-1-enecarbonyl-CoA + H2O + 2 NADP+ (R03999, EC 1.14.13.40). Catalysed by anthraniloyl-CoA monooxygenase: Spa2297_25130.
Benzoyl phosphate => Benzoate. Benzoyl phosphate + H2O <=> Benzoate + Orthophosphate (R01421, EC 3.6.1.7). Catalysed by acylphosphatase: Spa2297_23660.
4-Hydroxybenzaldehyde => 4-Hydroxybenzoate. 4-Hydroxybenzaldehyde + NAD+ + H2O <=> 4-Hydroxybenzoate + NADH + H+ (R01293, EC 1.2.1.28). Catalysed by benzaldehyde dehydrogenase (NAD): Spa2297_01560.
4-Hydroxyphenylglyoxylate => 4-Hydroxybenzaldehyde. 4-Hydroxyphenylglyoxylate <=> 4-Hydroxybenzaldehyde + CO2 (R02672, EC 4.1.1.7). Catalysed by benzoylformate decarboxylase: Spa2297_01555.
alpha-Oxo-benzeneacetic acid => Benzaldehyde. alpha-Oxo-benzeneacetic acid <=> Benzaldehyde + CO2 (R01764, EC 4.1.1.7). Catalysed by benzoylformate decarboxylase: Spa2297_01555.
Benzaldehyde => Benzoate. Benzaldehyde + NAD+ + H2O <=> Benzoate + NADH + H+ (R01419, EC 1.2.1.28). Catalysed by benzaldehyde dehydrogenase (NAD): Spa2297_01560.
Phenol => 4-Hydroxybenzoate. 4-Hydroxybenzoate <=> Phenol + CO2 (R01238, EC 4.1.1.61). Catalysed by flavin prenyltransferase: Spa2297_18850.
Crotonoyl-CoA => (S)-3-Hydroxybutanoyl-CoA. (S)-3-Hydroxybutanoyl-CoA <=> Crotonoyl-CoA + H2O (R03026, EC 4.2.1.17). Catalysed by enoyl-CoA hydratase: Spa2297_23070.
Benzamide => Benzoate. Benzamide + H2O <=> Benzoate + Ammonia (R05590, EC 3.5.1.4). Catalysed by amidase: Spa2297_00560, Spa2297_28880.

[Compounds on the reference map, across all species]
Catechol; Anthranilate; Phenol; 4-Hydroxybenzoate; Benzoate; 2,3-Dihydroxybenzoate; 3,4-Dihydroxybenzoate; Benzaldehyde; Aniline; p-Benzoquinone; Benzoyl-CoA; Hydroquinone; 4-Aminobenzoate; 3-Hydroxyanthranilate; 4-Hydroxybenzaldehyde; 4-Hydroxy-3-methoxy-benzaldehyde; 4-Nitrophenol; Crotonoyl-CoA; 1,2,3-Trihydroxybenzene; (S)-3-Hydroxybutanoyl-CoA; Gallate; o-Methoxyphenol; (R)-Mandelate; (S)-Mandelate; 2-Aminophenol; alpha-Oxo-benzeneacetic acid; Phloroglucinol; 2-Maleylacetate; 4-Nitrocatechol; Anthraniloyl-CoA; 4-Hydroxyaniline; Hydroxylaminobenzene; Phenolic phosphate; Benzene-1,2,4-triol; 4-Hydroxybenzoyl-CoA; (S)-4-Hydroxymandelate; 4-Nitrophenyl phosphate; 4-Hydroxyphenylglyoxylate; 2-Pyrone-4,6-dicarboxylate; 2-Aminomuconate semialdehyde; (1E)-4-Oxobut-1-ene-1,2,4-tricarboxylate; 4-Carboxy-2-hydroxymuconate semialdehyde; 2-Amino-5-oxocyclohex-1-enecarbonyl-CoA; 3-O-Methylgallate; Benzoyl phosphate; Vanillyl alcohol; 4-Aminobenzenesulfonate; Terephthalate; Parathion; Aminoparathion; Paraoxon; Diethylthiophosphoric acid; Diethylphosphoric acid; Vanillate; 4-Carboxy-4'-sulfoazobenzene; 4-Sulfocatechol; 3-Sulfomuconate; 4-Sulfolactone; Dihydrophloroglucinol; Nitrobenzene; Nitrosobenzene; 2-Hydroxy-1,4-benzoquinone; (R)-Mandelamide; 1,4-Cyclohexanedione; Benzonitrile; Benzamide; Syringic acid; 3-Nitrophenol; 3-Hydroxyaminophenol; Aminohydroquinone; Phenylboronic acid; o-Nitrobenzoate; o-Hydroxylaminobenzoate; Cyclopropanecarboxylate; Cyclopropanecarboxyl-CoA; 3-Hydroxy-5-oxohexanoate; 3-Hydroxy-5-oxohexanoyl-CoA; Thiobenzamide; Thiobenzamide S-oxide; Thiobenzamide S,S-dioxide; 5-Carboxyvanillic acid; 4-Carboxy-2-hydroxy-6-methoxy-6-oxohexa-2,4-dienoate; 5,5'-Dehydrodivanillate; 2,2',3-Trihydroxy-3'-methoxy-5,5'-dicarboxybiphenyl; 4-[2-(5-Carboxy-2-hydroxy-3-methoxyphenyl)-2-oxoethylidene]-2-hydroxy-2-pentenedioate; 4-Aminocatechol; 4-Nitrobenzoate; 4-Hydroxylaminobenzoate

Name of this pathway: Aminobenzoate degradation - Streptomyces parvulus
KEGG pathway spav00627
Class: Metabolism > Xenobiotics biodegradation and metabolism

[Related pathways]
Benzoate degradation; Tryptophan metabolism
